Cricetulus griseus_GCF_000223135.1.seed (wupeng1998/PEAR): beta-Alanine metabolism
Organism: Cricetulus griseus
3 reactions and 21 genes.
The model file names no subsystems; reactions are grouped by the subsystem or pathway that their identifiers have in BiGG, VMH, KEGG or MetaCyc, so a group may be only a fragment of its pathway.

1. 3-Oxopropanoate:NAD+ oxidoreductase (decarboxylating, CoA-acetylating), EC 1.2.1.18, 1.2.1.27
   NAD + CoA + 3-Oxopropanoate <-> NADH + CO2 + Acetyl-CoA  (cytosol)
   Genes: XP_003505196.1

2. L-Alanine:3-oxopropanoate aminotransferase, EC 2.6.1.18
   L-Alanine + 3-Oxopropanoate -> Pyruvate + beta-Alanine  (cytosol)

3. 3-aminopropanal:NAD+ oxidoreductase, EC 1.2.1.-, 1.2.1.19, 1.2.1.3
   NADH + 2 H+ + beta-Alanine <-> H2O + NAD + 3-Aminopropanal  (cytosol)
   Genes: XP_035310174.1 or XP_035309055.1 or XP_007647401.1 or XP_035316708.1 or XP_035316706.1 or XP_007649297.1 or XP_003514568.1 or XP_007625900.2 or XP_003508627.1 or XP_016834489.1 or XP_003499449.1 or XP_007649296.2 or XP_035296685.1 or XP_003509966.1 or XP_035314292.1 or XP_035314323.1 or XP_007647472.1 or XP_035296700.1 or XP_035316327.1 or XP_016835186.1